Cysteine Metabolism in Algiphilus aromaticivorans DG1253
Subsystem of EMBL GEMs Algiphilus aromaticivorans DG1253, a genome-scale metabolic model of Algiphilus aromaticivorans DG1253. It holds 10 reactions and 15 genes.
The model file names no subsystems; reactions are grouped by the subsystem or pathway that their identifiers have in BiGG, VMH, KEGG or MetaCyc, so a group may be only a fragment of its pathway.

1. Alanyl aminopeptidase (cys-gly), EC 3.4.13.18
   Cys-Gly + H2O => L-Cysteine + Glycine  (cytosol)
   Genes: WP_043765466.1 or WP_043767115.1 or WP_052367639.1

2. Cysteine desulfurase
   L-Cysteine => L-Alanine + Sulfur  (cytosol)
   Genes: WP_043765466.1

3. Sulfate adenyltransferase, EC 2.7.7.4
   ATP + GTP + H2O + Sulfate => Adenosine 5'-phosphosulfate + GDP + Phosphate + Diphosphate  (cytosol)
   Genes: WP_043768412.1

4. Adenylyl-sulfate kinase, EC 2.7.1.25
   Adenosine 5'-phosphosulfate + ATP => ADP + H+ + 3'-Phosphoadenylyl sulfate  (cytosol)
   Genes: WP_043765377.1 or WP_043765581.1

5. Phosphoadenylyl-sulfate reductase (thioredoxin), EC 1.8.4.8
   3'-Phosphoadenylyl sulfate + Reduced thioredoxin => 2 H+ + Adenosine 3',5'-bisphosphate + Sulfite + Oxidized thioredoxin  (cytosol)
   Genes: WP_043768808.1 or WP_084191717.1

6. 3',5'-bisphosphate nucleotidase, EC 3.1.3.7
   H2O + Adenosine 3',5'-bisphosphate => AMP + Phosphate  (cytosol)
   Genes: WP_043768813.1

7. Phosphoadenylyl-sulfate reductase (glutaredoxin), EC 1.8.4.8
   Glutaredoxin (reduced) + 3'-Phosphoadenylyl sulfate => Glutaredoxin (oxidized) + 2 H+ + Adenosine 3',5'-bisphosphate + Sulfite  (cytosol)
   Genes: WP_043767254.1 or WP_043769289.1

8. Serine O-acetyltransferase, EC 2.3.1.30
   Acetyl-CoA + L-Serine <=> O-Acetyl-L-serine + CoA  (cytosol)
   Genes: WP_043769538.1 or WP_043770896.1

9. Cysteine synthase, EC 2.5.1.65
   O-Acetyl-L-serine + Hydrogen sulfide => Acetate + L-Cysteine + H+  (cytosol)
   Genes: WP_043767107.1

10. O-acetyl-L-serine sulfhydrylase, EC 2.5.1.47
   O-Acetyl-L-serine + Thiosulfate => Acetate + S-Sulfo-L-cysteine  (cytosol)
   Genes: WP_043765710.1 or WP_043767107.1

Genes: WP_043765377.1, WP_043765581.1, WP_043765466.1, WP_043767115.1, WP_052367639.1, WP_043768813.1, WP_043767107.1, WP_043768808.1, WP_084191717.1, WP_043767254.1, WP_043769289.1, WP_043768412.1, WP_043769538.1, WP_043770896.1, WP_043765710.1